Biotin Metabolism (SMP0378787)

Organism: Porphyromonas uenonis 60-3
Category: Metabolite Pathway / Metabolic
Propagated by homology from SMP0000785

Description:
Biotin (vitamin H or vitamin B7) is the essential cofactor of biotin-dependent carboxylases, such as pyruvate carboxylase and acetyl-CoA carboxylase. In E. coli and many organisms, pimelate thioester is derived from malonyl-ACP. The pathway starts with a malonyl-[acp] interacting with S-adenosylmethionine through a biotin synthesis protein BioC resulting in an S-adenosylhomocysteine and a malonyl-[acp] methyl ester. The latter compound is then involved in the synthesis of a 3-ketoglutaryl-[acp] methyl ester through a 3-oxoacyl-[acyl-carrier-protein] synthase. The compound 3-ketoglutaryl-[acp] methyl ester is reduced by a NADPH-mediated 3-oxoacyl-[acyl-carrier-protein] reductase resulting in a 3R-hydroxyglutaryl-[acp] methyl ester. It is then dehydrated through a (3R)-hydroxymyristoyl-[acp] dehydratase producing an enoylglutaryl-[acp] methyl ester. enoylglutaryl-[acp] methyl ester is then reduced through an NADPH mediated enoyl-acp-reductase [NADH] resulting in a glutaryl-[acp] methyl ester. Continuing, glutaryl-[acp] methyl ester interacts with a malonyl-[acp] through a 3-oxoacyl-[acp] synthase 2 resulting in a 3-ketopimeloyl [acp] methyl ester then is further reduced  through an NADPH 3-oxoacyl [acp] reductase producing a 3-hydroxypimeloyl-[acp] methyl ester and then dehydrated by (3R)-hydroxymyristoyl-[acp] dehydratase to produce an enoylpimeloyl-[acp] methyl ester. The product is then reduced by an NADPH-dependent enoyl-[acp]reductase resulting in a pimeloyl-[acp] methyl ester. Reacting with water through a carboxylesterase, pimeloyl-[acp] methyl ester is converted into a pimeloyl-[acp] and a methanol. The pimeloyl-acp reacts with L-alanine through an 8-amino-7-oxononanoate synthase resulting in 8-amino-7-oxononanoate which in turn reacts with S-adenosylmethionine through a 7,8-diaminonanoate transaminase resulting in an S-adenosyl-4-methylthio-2-oxobutanoate and 7,8-diaminononanoate. The latter compound is then dephosphorylated through a dethiobiotin synthetase resulting in a dethiobiotin. This compound interacts with a sulfurated[sulfur carrier), a hydrogen ion, and an S-adenosylmethionine through a biotin synthase to produce biotin and releasing L-methionine and a 5-deoxyadenosine. Finally, biotin is then metabolized by a bifunctional protein resulting in pyrophosphate and biotinyl-5-AMP which in turn reacts with the same protein (bifunctional protein birA resulting in a biotin carboxyl carrying protein. This product then enters fatty acid biosynthesis.

Reactions among these elements:
1. 3-Ketopimeloyl-[acp] methyl ester + NADPH + Hydrogen Ion => NADP + 3-Hydroxypimeloyl-[acp] methyl ester ; enzyme: 3-oxoacyl-[acyl-carrier-protein] reductase
2. 3-Ketoglutaryl-[acp] methyl ester  + NADPH + Hydrogen Ion => NADP + a 3R-hydroxyglutaryl-[acp] methyl ester; enzyme: 3-oxoacyl-[acyl-carrier-protein] reductase
3. a pimeloyl-[acp] + L-Alanine => Carbon dioxide + a holo-[acyl-carrier protein] + 8-amino-7-oxononanoic acid; enzyme: 8-amino-7-oxononanoate synthase
4. Dethiobiotin + 2 S-Adenosylmethionine + 2 Hydrogen Ion + a sulfurated [sulfur carrier] => Biotin + 2 L-Methionine + 2 5'-Deoxyadenosine; enzyme: biotin synthase

Proteins:
3-oxoacyl-[acyl-carrier-protein] synthase 2; 3-oxoacyl-[acyl-carrier-protein] reductase; 8-amino-7-oxononanoate synthase; ATP-dependent dethiobiotin synthetase BioD; Biotin synthase

Genes in the diagram:
PORUE0001_1028, PORUE0001_0705, fabF, fabG, fabZ, PORUE0001_1169, PORUE0001_0703, PORUE0001_0388, bioD, bioB

Compounds and other labels in the diagram:
3-Hydroxypimeloyl-[acp] methyl ester ; 3-Ketoglutaryl-[acp] methyl ester ; 3-Ketopimeloyl-[acp] methyl ester; 5'-Deoxyadenosine; 7,8-Diaminononanoate; 8-amino-7-oxononanoic acid; a 3R-hydroxyglutaryl-[acp] methyl ester; Adenosine diphosphate; Adenosine monophosphate; Adenosine triphosphate; a holo-[acyl-carrier protein]; a malonyl-[acp]; a malonyl-[acp] methyl ester; an enoylpimeloyl-[acp] methyl ester; a pimeloyl-[acp]; a pimeloyl-[acp] methyl ester; Apo-[carboxylase]; a sulfurated [sulfur carrier]; Biotin; Biotin-Carboxyl Carrying Protein; Biotinyl-5'-AMP; Carbon dioxide; Dethiobiotin; diphosphate; Enoylglutaryl-[acp] methyl ester ; Fatty acid; Glutaryl-[acp] methyl ester ; Hydrogen Ion; L-Alanine; L-Methionine; Methanol; NADP; NADPH; Phosphate; Protein; S-Adenosyl-4-methylthio-2-oxobutanoate; S-Adenosylhomocysteine; S-Adenosylmethionine; Water